Thiamine biosynthesis in Infirmifilum uzonense 1807-2

Genome GCF_000993805.1 (Crenarchaeota); 3 of 11 orthologous groups present.

- ThiI, Adenylyl- and sulfurtransferase ThiI (COG0301; EC 2.8.1.4): MA03_RS08310 (WP_052884794.1, 487 aa)
  [ThiI sulfur-carrier protein]-S-sulfanyl-L-cysteine + a uridine in tRNA + 2 reduced [2Fe-2S]-[ferredoxin] + ATP + H(+) = [ThiI sulfur-carrier protein]-L-cysteine + a 4-thiouridine in tRNA + 2 oxidized [2Fe-2S]-[ferredoxin] + AMP + diphosphate
- ThiL, Thiamine monophosphate kinase (COG0611; EC 2.7.4.16): MA03_RS06765 (WP_052884529.1, 311 aa)
  thiamine phosphate + ATP = thiamine diphosphate + ADP
- ThiR, Thiamin biosynthesis enzyme, contains thiamin monophosphate synthase domain (COG1992): MA03_RS01130 (WP_191118629.1, 320 aa), MA03_RS04595 (WP_052884149.1, 464 aa)
Not found in this genome: ThiC (COG0422), ThiD (COG0351), ThiS (COG2104), ThiE (COG0352), ThiG (COG2022), ThiH (COG1060), ThiM (COG2145), ThiN (COG1564)
